EMBL GEMs Megasphaera cerevisiae DSM 20462: genome-scale metabolic model of Megasphaera cerevisiae DSM 20462
Built automatically with CarveMe from the RefSeq genome (Machado et al. 2018, PMID 30192979).

The model has 1479 reactions, 1102 metabolites and 711 genes. Metabolites by compartment: cytosol 788, periplasm 163, extracellular space 151.
The model file names no subsystems; reactions are grouped by the subsystem or pathway that their identifiers have in BiGG, VMH, KEGG or MetaCyc, so a group may be only a fragment of its pathway.

Subsystems (reactions, genes):
- Exchange and demand reactions: 149, 0
- Transport, Inner Membrane: 110, 50
- Cofactor and Prosthetic Group Biosynthesis: 105, 83
- Cell Envelope Biosynthesis: 103, 36
- Alternate Carbon Metabolism: 91, 81
- Glycerophospholipid metabolism: 85, 10
- Nucleotide Salvage Pathway: 83, 41
- Transport: 77, 81
- Lipopolysaccharide Biosynthesis / Recycling: 52, 22
- Transport, Outer Membrane Porin: 47, 1
- Inorganic Ion Transport and Metabolism: 37, 20
- Membrane Lipid Metabolism: 35, 13
- Transport, extracellular: 33, 19
- Murein Recycling: 27, 14
- Arginine and proline metabolism: 27, 29
- Purine and Pyrimidine Biosynthesis: 22, 24
- Reactions with no subsystem: 22, 21
- Glycolysis / Gluconeogenesis: 21, 29
- Tyrosine, Tryptophan, and Phenylalanine Metabolism: 20, 40
- Methionine Metabolism: 15, 9
- Transport, Outer Membrane: 14, 4
- Valine, leucine, and isoleucine metabolism: 14, 14
- Threonine and Lysine Metabolism: 14, 20
- Pyruvate metabolism: 12, 20
- Amino acids and related molecules: 11, 8
- Murein Biosynthesis: 11, 4
- Cysteine Metabolism: 10, 13
- Oxidative Phosphorylation: 10, 5
- Folate Metabolism: 10, 6
- Histidine metabolism: 9, 10
- Pentose phosphate pathway: 9, 14
- Citric Acid Cycle: 7, 6
- Glycine and Serine Metabolism: 7, 14
- Alanine and Aspartate Metabolism: 7, 9
- 4 hydroxyphenylacetate catabolism: 6, 3
- Vitamins and Cofactor Biosynthesis: 6, 4
- Methylglyoxal Metabolism: 6, 5
- Lysine metabolism: 6, 3
- Energy Metabolism: 6, 7
- Glutamate metabolism: 6, 5
- Nitrogen metabolism: 5, 5
- Carbohydrates and related molecules: 5, 3
- Aromatic Compound degradation: 4, 4
- Lipids: 4, 1
- Anaplerotic Reactions: 4, 4
- Sulfur metabolism: 4, 0
- Glycolysis: 3, 2
- Butanoate metabolism: 3, 3
- Tyrosine metabolism: 3, 1
- Fatty Acid Degradation: 3, 2
- Riboflavin metabolism: 3, 3
- Nucleotide Metabolism: 3, 3
- Pyrimidine metabolism: 3, 3
- Sterol Biosynthesis: 3, 1
- Fatty acid activation: 3, 1
- Fructose and mannose metabolism: 3, 2
- Glyoxylate and dicarboxylate metabolism: 3, 3
- Glyoxylate Metabolism: 3, 2
- Glycine, serine, alanine, and threonine metabolism: 3, 2
- NAD Metabolism: 3, 3
- Central Metabolism: 3, 6
- Aromatic Acid Breakdown: 2, 2
- Nucleotides: 2, 3
- Thiamine metabolism: 2, 1
- 1 2 Propanediol Catabolism: 2, 2
- ATP-driven transport: 2, 8
- Starch and sucrose metabolism: 2, 2
- Fatty acid synthesis: 2, 0
- Secondary transporters: 2, 2
- Folate biosynthesis: 2, 2
- Polyprenyl Metabolism: 2, 1
- Nitrite metabolism: 2, 2
- Amino Acid Metabolism: 2, 2
- Sugar Metabolism: 2, 0
- Redox Metabolism: 2, 1
- Biomass and maintenance functions: 2, 3
- TCA cycle: 2, 4
- Gluconeogenesis: 2, 1
- Respiration: 2, 2
- Aromatic Compounds Degradation, B Ketoadipate pathway: 1, 0
- Benzoate degradation: 1, 1
- Urea cycle and metabolism of amino groups: 1, 0
- Alternate Carbon, Butanediol Metabolism: 1, 4
- IMP Biosynthesis: 1, 1
- Purine metabolism: 1, 0
- Alternate Carbon and Nitrogen source, Amines and Polyamines Metabolism: 1, 0
- Cellulose Metabolism: 1, 0
- Other Amino Acid Metabolism: 1, 1
- Glycerolipid metabolism: 1, 2
- Fatty Acid Metabolism: 1, 0
- Wood Ljungadhl Pathway: 1, 1
- Putative Transporters: 1, 1
- Calvin cycle/Pentose phosphate pathway: 1, 1
- Glutathione metabolism: 1, 1
- Terpenoid backbone biosynthesis: 1, 2
- Citrate cycle (TCA cycle): 1, 1
- Nicotinate and nicotinamide metabolism: 1, 1
- Other: 1, 0
- Nitrate Reduction Pathway: 1, 0
- Photorespiration/Glyoxylate Degredation: 1, 1
- Propanoate metabolism: 1, 2
- Nucleotides and nucleic acids: 1, 1
- Vitamin B6 metabolism: 1, 1
- Raffinose Metabolism: 1, 1
- Alternate Carbon source: 1, 1
- SUC transport: 1, 0
- Cofactor and Prosthetic Group Metabolism: 1, 4
- Tryptophan metabolism: 1, 6
- Aminosugar metabolism: 1, 1

Biomass reaction Biomass reaction: 0.000215957 10-Formyltetrahydrofolate + 0.497466 L-Alanine + 0.000215957 S-Adenosyl-L-methionine + 0.286451 L-Arginine + 0.233442 L-Asparagine + 0.233442 L-Aspartate + 52.4155 ATP + 0.00504062 Calcium + 0.00504062 Chloride + 0.000557809 Coenzyme A + 9.68419e-05 Co2+ + 0.129292 CTP + 0.000686609 Cu2+ + 0.0886878 L-Cysteine + 0.0253397 DATP + 0.0261638 DCTP + 0.0261638 DGTP + 0.0253397 DTTP + 0.000215957 Flavin adenine dinucleotide oxidized + 0.00650293 Fe2+ + 0.00756142 Fe3+ + 0.254849 L-Glutamine + 0.254849 L-Glutamate + 0.59329 Glycine + 0.208303 GTP + 47.0666 H2O + 0.0917461 L-Histidine + 0.281354 L-Isoleucine + 0.189029 Potassium + 0.436303 L-Leucine + 0.332324 L-Lysine + 0.148832 L-Methionine + 0.00840103 Magnesium + 0.000215957 5,10-Methylenetetrahydrofolate + 0.000669178 Mn2+ + 9.68419e-05 Menaquinol 8 + 0.00177318 Nicotinamide adenine dinucleotide + 0.000432883 Nicotinamide adenine dinucleotide phosphate + 0.179414 L-Phenylalanine + 0.214074 L-Proline + 0.000215957 Pyridoxal 5'-phosphate + 0.000215957 Riboflavin + 0.208977 L-Serine + 0.004201 Sulfate + 0.000215957 5,6,7,8-Tetrahydrofolate + 0.000215957 Thiamine diphosphate + 0.245675 L-Threonine + 0.0550478 L-Tryptophan + 0.133541 L-Tyrosine + 0.0968419 Undecaprenyl-diphospho-N-acetylmuramoyl-(N-acetylglucosamine)-L-ala-D-glu-meso-2,6-diaminopimeloyl-D-ala-D-ala + 0.139553 UTP + 0.409798 L-Valine + 0.000330231 Zinc => 52.2462 ADP + 52.2462 H+ + 52.242 Phosphate + 0.749462 Diphosphate